One subsystem of AGORA2 Bacteroides finegoldii ERR1022298, a genome-scale metabolic model of Bacteroides finegoldii ERR1022298, version 2.01: 18 reactions and 5 genes.

1. Chorismate pyruvate lyase, EC 4.1.3.40
   chorismate → 4-hydroxybenzoate + Pyruvate  (cytosol)

2. Hydroxybenzoate octaprenyltransferase, EC 2.5.1.39
   4-hydroxybenzoate + all-trans-Octaprenyl diphosphate → 3-Octaprenyl-4-hydroxybenzoate + Diphosphate  (cytosol)

3. Octaprenyl-hydroxybenzoate decarboxylase, EC 4.1.1.-
   3-Octaprenyl-4-hydroxybenzoate + H+ → 2-Octaprenylphenol + CO2  (cytosol)

4. 2-Octaprenylphenol hydroxylase (anaerobic)
   2-Octaprenylphenol + 2 ATP + 3 H2O + NAD+ → 2-Octaprenyl-6-hydroxyphenol + 2 ADP + 3 H+ + NADH + 2 phosphate  (cytosol)

5. 2-octaprenyl-6-hydroxyphenol methylase, EC 2.1.1.222, 2.1.1.64
   2-Octaprenyl-6-hydroxyphenol + S-Adenosyl-L-methionine → 2-Octaprenyl-6-methoxyphenol + S-Adenosyl-L-homocysteine + H+  (cytosol)

6. 2-octaprenyl-6-methoxyphenol hydroxylase (anaerobic), EC 1.14.13.-
   2-Octaprenyl-6-methoxyphenol + 2 ATP + 3 H2O + NAD+ → 2-Octaprenyl-6-methoxy-1,4-benzoquinol + 2 ADP + 3 H+ + NADH + 2 phosphate  (cytosol)

7. 2-Octaprenyl-6-methoxy-benzoquinol methylase, EC 2.1.1.201
   2-Octaprenyl-6-methoxy-1,4-benzoquinol + S-Adenosyl-L-methionine → 2-Octaprenyl-3-methyl-6-methoxy- 1,4-benzoquinol + S-Adenosyl-L-homocysteine + H+  (cytosol)

8. 2-Octaprenyl-3-methyl-6-methoxy-1,4-benzoquinol hydroxylase (anaerobic), EC 1.14.13.-
   2-Octaprenyl-3-methyl-6-methoxy- 1,4-benzoquinol + 2 ATP + 3 H2O + NAD+ → 2-Octaprenyl-3-methyl-5-hydroxy-6-methoxy-1,4-benzoquinol + 2 ADP + 3 H+ + NADH + 2 phosphate  (cytosol)

9. 3-Dimethylubiquinonol 3-methyltransferase, EC 2.1.1.64
   2-Octaprenyl-3-methyl-5-hydroxy-6-methoxy-1,4-benzoquinol + S-Adenosyl-L-methionine → S-Adenosyl-L-homocysteine + H+ + Ubiquinol-8  (cytosol)

10. isochorismate synthase, EC 5.4.99.6
   chorismate ⇌ Isochorismate  (cytosol)
   Genes: ERR1022298.contigs.RAST.CDS.3055 or ERR1022298.contigs.RAST.CDS.3055

11. 2-succinyl-5-enolpyruvyl-6-hydroxy-3-cyclohexene-1-carboxylic-acid synthase, EC 2.2.1.9
   2-Oxoglutarate + H+ + Isochorismate → 2-Succinyl-5-enolpyruvyl-6-hydroxy-3-cyclohexene-1-carboxylate + CO2  (cytosol)
   Genes: ERR1022298.contigs.RAST.CDS.3056

12. 2-succinyl-6-hydroxy-2,4-cyclohexadiene-1-carboxylate synthase, EC 4.2.99.20
   2-Succinyl-5-enolpyruvyl-6-hydroxy-3-cyclohexene-1-carboxylate → 2-Succinyl-6-hydroxy-2,4-cyclohexadiene-1-carboxylate + Pyruvate  (cytosol)

13. O-succinylbenzoate-CoA synthase, EC 4.2.1.-
   2-Succinyl-6-hydroxy-2,4-cyclohexadiene-1-carboxylate → H2O + o-Succinylbenzoate  (cytosol)
   Genes: ERR1022298.contigs.RAST.CDS.3058

14. o-succinylbenzoate-CoA ligase, EC 6.2.1.26
   ATP + CoA + o-Succinylbenzoate → AMP + Diphosphate + O-Succinylbenzoyl-CoA  (cytosol)
   Genes: ERR1022298.contigs.RAST.CDS.3059

15. 1,4-dihydroxy-2-naphthoyl-CoA synthase
   H+ + O-Succinylbenzoyl-CoA → 1,4-Dihydroxy-2-naphthoyl-CoA + H2O  (cytosol)
   Genes: ERR1022298.contigs.RAST.CDS.3057

16. naphthoate synthase, EC 4.1.3.36
   O-Succinylbenzoyl-CoA → CoA + 1,4-Dihydroxy-2-naphthoate  (cytosol)
   Genes: ERR1022298.contigs.RAST.CDS.3057

17. 1,4-dihydroxy-2-naphthoate octaprenyltransferase, EC 2.5.1.74
   1,4-Dihydroxy-2-naphthoate + H+ + all-trans-Octaprenyl diphosphate → 2-Demethylmenaquinol 8 + CO2 + Diphosphate  (cytosol)

18. S-adenosylmethione:2-demthylmenaquinole methyltransferase (menaquinone 8), EC 2.1.1.163
   2-Demethylmenaquinol 8 + S-Adenosyl-L-methionine → S-Adenosyl-L-homocysteine + H+ + Menaquinol 8  (cytosol)

Genes: ERR1022298.contigs.RAST.CDS.3057, ERR1022298.contigs.RAST.CDS.3055, ERR1022298.contigs.RAST.CDS.3056, ERR1022298.contigs.RAST.CDS.3059, ERR1022298.contigs.RAST.CDS.3058

Subsystem: Ubiquinone and other terpenoid-quinone biosynthesis